Bacterial secretion system - Roseovarius mucosus
KEGG pathway rmm03070
Organism: Roseovarius mucosus (Prokaryotes > Bacteria > Alphaproteobacteria > Roseovarius)
The steps and any description are KEGG's general ones. This genome's genes are matched to them by orthology.
Only part of this genome's gene assignments is listed here.
Class: Environmental Information Processing > Membrane transport

Gram-negative bacteria secrete a wide range of proteins whose functions include biogenesis of organelles, such as pilli and flagella, nutrient acquisition, virulence, and efflux of drugs and other toxins. Six distinct secretion systems have been shown to mediate protein export through the inner and outer membranes of Gram-negative bacteria. These pathways are highly conserved throughout the Gram-negative bacterial species. In Gram-positive bacteria, secreted proteins are commonly translocated across the single membrane by the Sec pathway or the two-arginine (Tat) pathway.

## Genes
- secB (ROSMUCSMR3_02060): preprotein translocase subunit SecB [K03071]
- ROSMUCSMR3_03784: preprotein translocase subunit SecE [K03073]
- secG (ROSMUCSMR3_00202): preprotein translocase subunit SecG [K03075]
- ffh (ROSMUCSMR3_02327): signal recognition particle subunit SRP54 [K03106; EC 3.6.5.4]
- ftsY (ROSMUCSMR3_03672): fused signal recognition particle receptor [K03110]
- tatA (ROSMUCSMR3_00323): sec-independent protein translocase protein TatA [K03116]
- tatB (ROSMUCSMR3_00322): sec-independent protein translocase protein TatB [K03117]
- tatC (ROSMUCSMR3_00321): sec-independent protein translocase protein TatC [K03118]
- ptlG (ROSMUCSMR3_04085): type IV secretion system protein VirB10 [K03195]
- virB2 (ROSMUCSMR3_04077): type IV secretion system protein VirB2 [K03197]
- virB4 (ROSMUCSMR3_04079): type IV secretion system protein VirB4 [K03199; EC 7.4.2.8]
- virB9 (ROSMUCSMR3_04084): type IV secretion system protein VirB9 [K03204]
- traG (ROSMUCSMR3_04093): type IV secretion system protein VirD4 [K03205; EC 7.4.2.8]
- yidC (ROSMUCSMR3_01829): YidC/Oxa1 family membrane protein insertase [K03217]
- bepC (ROSMUCSMR3_03952): outer membrane protein [K12340]
